Organism: Glycine max
Source: MapMan bin assignment (MapMan store resource 533)

Genes assigned to this bin (2):
- glyma.01g212300
- PHR (CPD photolyase)

MapMan bin: DNA damage response > photoreactivation > class II photolyase (PHR1)
Identifier: 14.9.2
Parent bin: DNA damage response > photoreactivation
